AGORA2 Advenella mimigardefordensis DPN7: Beta-alanine metabolism
Organism: Advenella mimigardefordensis DPN7
4 reactions and 14 genes.

1. Aminobutyraldehyde Dehydrogenase (ABUTD), EC 1.2.1.-, 1.2.1.19, 1.2.1.3
   4-Aminobutanal + H2O + NAD+ => 4-Aminobutanoate + 2 H+ + NADH  (cytosol)
   Genes: MIM_RS07405 or MIM_RS09310 or MIM_RS21005 or MIM_RS11020 or MIM_RS16170 or MIM_RS10665 or MIM_RS10945 or MIM_RS05160 or MIM_RS10765 or MIM_RS13030 or MIM_RS01190 or MIM_RS07390 or MIM_RS18830
   Rhea 19108; KEGG R02549; MetaNetX MNXR95191

2. 4-Aminobutyraldehyde:nad[c]+ oxidoreductase (ABUTR), EC 1.2.1.3
   4-Aminobutanal + H2O + NADP+ <=> 4-Aminobutanoate + 2 H+ + NADPH  (cytosol)
   Genes: MIM_RS18830 or MIM_RS07390 or MIM_RS01190 or MIM_RS13030 or MIM_RS10765 or MIM_RS11020 or MIM_RS21005 or MIM_RS16170 or MIM_RS05160 or MIM_RS10665 or MIM_RS10945 or MIM_RS09310 or MIM_RS07405
   MetaNetX MNXR14923

3. Beta-Aminopropion Aldehyde:NAD+ Oxidoreductase (BAMPPALDOX)
   beta-Aminopropion aldehyde + H2O + NAD+ => beta-alanine + 2 H+ + NADH  (cytosol)
   Genes: MIM_RS07390 or MIM_RS18830 or MIM_RS10765 or MIM_RS01190 or MIM_RS13030 or MIM_RS16170 or MIM_RS10945 or MIM_RS05160 or MIM_RS10665 or MIM_RS21005 or MIM_RS11020 or MIM_RS07405 or MIM_RS09310
   MetaNetX MNXR95891

4. B-alanine-pyruvate aminotransferase (APATr), EC 2.6.1.18
   beta-alanine + Pyruvate <=> L-alanine + 3-oxopropanoate  (cytosol)
   Genes: MIM_RS16535
   MetaNetX MNXR738

Genes: MIM_RS07405, MIM_RS09310, MIM_RS21005, MIM_RS11020, MIM_RS16170, MIM_RS10665, MIM_RS10945, MIM_RS05160, MIM_RS10765, MIM_RS13030, MIM_RS01190, MIM_RS07390, MIM_RS18830, MIM_RS16535